Taurine biosynthesis in Vidua macroura

Class: Organosulfur biosynthesis. Proteins placed by automatic annotation (unreviewed entries).

Sub-pathway: hypotaurine from L-cysteine
Step 1 of 2: cysteine dioxygenase (EC 1.13.11.20). Genes: Cdo1 (VIDMAC_R01403, A0A852ELU4)
  L-cysteine + O2 = 3-sulfino-L-alanine + H(+) [RHEA:20441]
